Organism: Tetranychus urticae. Proteins placed by automatic annotation (unreviewed entries).

Sub-pathway: myo-inositol from D-glucose 6-phosphate
Step 2 of 2: inositol-phosphate phosphatase (EC 3.1.3.25). Genes: tetur32g00400 (T1L1P8), tetur32g01900 (T1L238)
  a myo-inositol phosphate + H2O = myo-inositol + phosphate [RHEA:24056]

Pathway: myo-inositol biosynthesis (polyol metabolism) in Tetranychus urticae.
